Organism: Rattus norvegicus (translated from human by orthology)

Regulation collected from pathway and interaction resources:
1. Signalling regulators without a cited paper, each inhibits [this gene product]: Icos [Wang]
2. Gata2 (Endothelial transcription factor GATA-2) induces transcription of [this gene product] [ExTRI, NTNU.Curated; PMID 25062971]
3. Binding partners, no direction known: [this gene product] [BioGRID, HINT; PMID 31451648, 25026078, 25504471, 25697406]

Target: Rc3h1
Identifier: A0A8I5ZR20